Sporosarcina_sp__MAG_01__testmultiplegenomes_RAST_fbamodel_SEED_model (TheMEMOLab/SalmonMicrobialGenomeAtlas_SMGA): Fatty acid biosynthesis
Organism: Sporosarcina sp.
25 reactions and 17 genes.
The model file names no subsystems; reactions are grouped by the subsystem or pathway that their identifiers have in BiGG, VMH, KEGG or MetaCyc, so a group may be only a fragment of its pathway.

- (R)-3-Hydroxyoctanoyl-[acyl-carrier protein] <=> H2O + (2E)-Octenoyl-[acp] in the cytosol_0. (3R)-3-Hydroxybutanoyl-[acyl-carrier-protein] hydro-lyase (EC 2.3.1.85, 2.3.1.86, 4.2.1.58), encoded by Sporosarcina_sp._MAG_01__testmultiplegenomes.RAST.CDS.45 or Sporosarcina_sp._MAG_01__testmultiplegenomes.RAST.CDS.887.
- (R)-3-Hydroxybutanoyl-[acyl-carrier protein] <=> H2O + But-2-enoyl-[acyl-carrier protein] in the cytosol_0. (3R)-3-Hydroxybutanoyl-[acyl-carrier-protein] hydro-lyase (EC 4.2.1.58), encoded by Sporosarcina_sp._MAG_01__testmultiplegenomes.RAST.CDS.887 or Sporosarcina_sp._MAG_01__testmultiplegenomes.RAST.CDS.45.
- CoA + H+ + hexadecanoyl-acp <=> Palmitoyl-CoA + ACP in the cytosol_0. Acyl carrier protein acetyltransferase, encoded by Sporosarcina_sp._MAG_01__testmultiplegenomes.RAST.CDS.22 or Sporosarcina_sp._MAG_01__testmultiplegenomes.RAST.CDS.1009.
- H+ + Malonyl-CoA + ACP <=> CoA + Malonyl-acyl-carrierprotein- in the cytosol_0. Malonyl CoA acyl carrier protein S malonyltransferase (EC 2.3.1.39, 2.3.1.85, 2.3.1.86), encoded by Sporosarcina_sp._MAG_01__testmultiplegenomes.RAST.CDS.1007 or (Sporosarcina_sp._MAG_01__testmultiplegenomes.RAST.CDS.1009 or Sporosarcina_sp._MAG_01__testmultiplegenomes.RAST.CDS.22).
- Butyryl-ACP + Malonyl-acyl-carrierprotein- => CO2 + 3-Oxohexanoyl-[acp] + ACP in the cytosol_0. butyryl acyl carrier protein malonyl acyl carrier protein C acyltransferase decarboxylating (EC 2.3.1.179, 2.3.1.180, 2.3.1.41), encoded by Sporosarcina_sp._MAG_01__testmultiplegenomes.RAST.CDS.1615.
- NADP + D-3-Hydroxyhexanoyl-[acp] <=> NADPH + 3-Oxohexanoyl-[acp] in the cytosol_0. (3R)-3-Hydroxyhexanoyl-[acyl-carrier-protein]:NADP+ oxidoreductase (EC 1.1.1.100, 2.3.1.85, 2.3.1.86), encoded by Sporosarcina_sp._MAG_01__testmultiplegenomes.RAST.CDS.1008.
- Acetyl-CoA + ACP <=> CoA + Acetyl-ACP in the cytosol_0. acetyl-CoA:[acyl-carrier-protein] S-acetyltransferase (EC 2.3.1.179, 2.3.1.180, 2.3.1.38), encoded by Sporosarcina_sp._MAG_01__testmultiplegenomes.RAST.CDS.1007.
- Malonyl-acyl-carrierprotein- + Acetyl-ACP => CO2 + Acetoacetyl-ACP + ACP in the cytosol_0. Acyl acyl carrier protein malonyl acyl carrier protein C acyltransferase decarboxylating (EC 2.3.1.179, 2.3.1.180, 2.3.1.41), encoded by Sporosarcina_sp._MAG_01__testmultiplegenomes.RAST.CDS.1615.
- NADP + (R)-3-Hydroxybutanoyl-[acyl-carrier protein] <=> NADPH + Acetoacetyl-ACP in the cytosol_0. (3R)-3-Hydroxybutanoyl-[acyl-carrier protein]:NADP+ oxidoreductase (EC 1.1.1.100, 2.3.1.85, 2.3.1.86), encoded by Sporosarcina_sp._MAG_01__testmultiplegenomes.RAST.CDS.1008.
- H+ + Hexanoyl-ACP + Malonyl-acyl-carrierprotein- => CO2 + 3-oxooctanoyl-acp + ACP in the cytosol_0. hexanoyl acyl carrier protein malonyl acyl carrier protein C acyltransferase decarboxylating (EC 2.3.1.179, 2.3.1.180, 2.3.1.41), encoded by Sporosarcina_sp._MAG_01__testmultiplegenomes.RAST.CDS.1615.
- NADP + (R)-3-Hydroxyoctanoyl-[acyl-carrier protein] <=> NADPH + H+ + 3-oxooctanoyl-acp in the cytosol_0. (3R)-3-Hydroxyoctanoyl-[acyl-carrier-protein]:NADP+ oxidoreductase (EC 1.1.1.100, 2.3.1.85, 2.3.1.86), encoded by Sporosarcina_sp._MAG_01__testmultiplegenomes.RAST.CDS.1008.
- Acetyl-CoA + Malonyl-acyl-carrierprotein- => CoA + CO2 + Acetoacetyl-ACP in the cytosol_0. FabH (EC 2.3.1.180), encoded by Sporosarcina_sp._MAG_01__testmultiplegenomes.RAST.CDS.1616.
- Decanoyl-ACP + Malonyl-acyl-carrierprotein- => CO2 + 3-oxododecanoyl-acp + ACP in the cytosol_0. Decanoyl acyl carrier protein malonyl acyl carrier protein C acyltransferase decarboxylating (EC 2.3.1.179, 2.3.1.180, 2.3.1.41), encoded by Sporosarcina_sp._MAG_01__testmultiplegenomes.RAST.CDS.1615.
- NADP + D-3-Hydroxydodecanoyl-[acp] <=> NADPH + 3-oxododecanoyl-acp in the cytosol_0. (3R)-3-Hydroxydodecanoyl-[acyl-carrier-protein]:NADP+ oxidoreductase (EC 1.1.1.100, 2.3.1.85, 2.3.1.86), encoded by Sporosarcina_sp._MAG_01__testmultiplegenomes.RAST.CDS.1008.
- Dodecanoyl-ACP + Malonyl-acyl-carrierprotein- => CO2 + 3-oxotetradecanoyl-acp + ACP in the cytosol_0. dodecanoyl acyl carrier protein malonyl acyl carrier protein C acyltransferase decarboxylating (EC 2.3.1.179, 2.3.1.180, 2.3.1.41), encoded by Sporosarcina_sp._MAG_01__testmultiplegenomes.RAST.CDS.1615.
- NADP + HMA <=> NADPH + 3-oxotetradecanoyl-acp in the cytosol_0. 3R 3 Hydroxytetradecanoyl acyl carrier protein NADP plus oxidoreductase (EC 1.1.1.100, 2.3.1.85, 2.3.1.86), encoded by Sporosarcina_sp._MAG_01__testmultiplegenomes.RAST.CDS.1008.
- Myristoyl-ACP + Malonyl-acyl-carrierprotein- => CO2 + 3-oxohexadecanoyl-acp + ACP in the cytosol_0. Tetradecanoyl acyl carrier protein malonyl acyl carrier protein C acyltransferase decarboxylating (EC 2.3.1.179, 2.3.1.180, 2.3.1.41), encoded by Sporosarcina_sp._MAG_01__testmultiplegenomes.RAST.CDS.1615.
- NADP + R-3-hydroxypalmitoyl-acyl-carrierprotein- <=> NADPH + 3-oxohexadecanoyl-acp in the cytosol_0. (3R)-3-Hydroxypalmitoyl-[acyl-carrier-protein]:NADP+ oxidoreductase (EC 1.1.1.100, 2.3.1.85, 2.3.1.86), encoded by Sporosarcina_sp._MAG_01__testmultiplegenomes.RAST.CDS.1008.
- Octanoyl-ACP + Malonyl-acyl-carrierprotein- => CO2 + 3-oxodecanoyl-acp + ACP in the cytosol_0. Octanoyl acyl carrier protein malonyl acyl carrier protein C acyltransferase decarboxylating (EC 2.3.1.179, 2.3.1.180, 2.3.1.41), encoded by Sporosarcina_sp._MAG_01__testmultiplegenomes.RAST.CDS.1615.
- NADP + (R)-3-Hydroxydecanoyl-[acyl-carrier protein] <=> NADPH + H+ + 3-oxodecanoyl-acp in the cytosol_0. (3R)-3-Hydroxydecanoyl-[acyl-carrier-protein]:NADP+ oxidoreductase (EC 1.1.1.100, 2.3.1.85, 2.3.1.86), encoded by Sporosarcina_sp._MAG_01__testmultiplegenomes.RAST.CDS.1008.
- D-3-Hydroxyhexanoyl-[acp] <=> H2O + (2E)-Hexenoyl-[acp] in the cytosol_0. (3R)-3-Hydroxybutanoyl-[acyl-carrier-protein] hydro-lyase (EC 2.3.1.85, 2.3.1.86, 4.2.1.58), encoded by Sporosarcina_sp._MAG_01__testmultiplegenomes.RAST.CDS.887 or Sporosarcina_sp._MAG_01__testmultiplegenomes.RAST.CDS.45.
- ATP + CoA + Palmitate => PPi + AMP + H+ + Palmitoyl-CoA in the cytosol_0. Palmitate:CoA ligase (AMP-forming) (EC 6.2.1.3), encoded by Sporosarcina_sp._MAG_01__testmultiplegenomes.RAST.CDS.495 or Sporosarcina_sp._MAG_01__testmultiplegenomes.RAST.CDS.1551 or Sporosarcina_sp._MAG_01__testmultiplegenomes.RAST.CDS.484 or Sporosarcina_sp._MAG_01__testmultiplegenomes.RAST.CDS.1449 or Sporosarcina_sp._MAG_01__testmultiplegenomes.RAST.CDS.2170 or Sporosarcina_sp._MAG_01__testmultiplegenomes.RAST.CDS.810.
- D-3-Hydroxydodecanoyl-[acp] <=> H2O + (2E)-Dodecenoyl-[acp] in the cytosol_0. (3R)-3-Hydroxybutanoyl-[acyl-carrier-protein] hydro-lyase (EC 2.3.1.85, 2.3.1.86, 4.2.1.58), encoded by Sporosarcina_sp._MAG_01__testmultiplegenomes.RAST.CDS.45 or Sporosarcina_sp._MAG_01__testmultiplegenomes.RAST.CDS.887.
- ATP + Acetyl-CoA + H2CO3 => ADP + Phosphate + H+ + Malonyl-CoA in the cytosol_0. Acetyl-CoA:carbon-dioxide ligase (ADP-forming) (EC 6.4.1.2), encoded by (Sporosarcina_sp._MAG_01__testmultiplegenomes.RAST.CDS.78 or Sporosarcina_sp._MAG_01__testmultiplegenomes.RAST.CDS.1107) or (Sporosarcina_sp._MAG_01__testmultiplegenomes.RAST.CDS.77 or Sporosarcina_sp._MAG_01__testmultiplegenomes.RAST.CDS.1107).
- R-3-hydroxypalmitoyl-acyl-carrierprotein- <=> H2O + (2E)-Hexadecenoyl-[acp] in the cytosol_0. (3R)-3-Hydroxypalmitoyl-[acyl-carrier-protein] hydro-lyase (EC 2.3.1.85, 2.3.1.86, 4.2.1.61), encoded by Sporosarcina_sp._MAG_01__testmultiplegenomes.RAST.CDS.45 or Sporosarcina_sp._MAG_01__testmultiplegenomes.RAST.CDS.887.